A KEGG organism pathway
Organism: Corynebacterium halotolerans (Prokaryotes > Bacteria > Actinomycetota > Corynebacterium)
The steps and any description are KEGG's general ones. This genome's genes are matched to them by orthology.

Reaction sequence 1:
Step 1: D-Glucose 1-phosphate => dTDP-glucose. dTTP + D-Glucose 1-phosphate <=> Diphosphate + dTDP-glucose (R02328, EC 2.7.7.24). Catalysed by glucose-1-phosphate thymidylyltransferase: A605_02180.
Step 2: dTDP-glucose => dTDP-4-oxo-6-deoxy-D-glucose. dTDP-glucose <=> dTDP-4-oxo-6-deoxy-D-glucose + H2O (R06513, EC 4.2.1.46). Catalysed by dTDP-glucose 4,6-dehydratase: A605_02160.
Step 3: dTDP-4-oxo-6-deoxy-D-glucose <=> dTDP-4-dehydro-beta-L-rhamnose (R06514, EC 5.1.3.13). Catalysed by dTDP-4-dehydrorhamnose 3,5-epimerase: A605_02175.
Step 4: dTDP-4-dehydro-beta-L-rhamnose => dTDP-L-rhamnose. dTDP-L-rhamnose + NADP+ <=> dTDP-4-dehydro-beta-L-rhamnose + NADPH + H+ (R02777, EC 1.1.1.133). Catalysed by dTDP-4-dehydrorhamnose reductase: A605_03650.

Reaction sequence 2:
Step 1: UDP-N-acetyl-alpha-D-glucosamine <=> UDP-N-acetyl-D-mannosamine (R00420, EC 5.1.3.14). Catalysed by UDP-N-acetylglucosamine 2-epimerase (non-hydrolysing): A605_10295.
Step 2: UDP-N-acetyl-D-mannosamine => UDP-N-acetyl-D-mannosaminouronate. UDP-N-acetyl-D-mannosamine + 2 NAD+ + H2O <=> UDP-N-acetyl-D-mannosaminouronate + 2 NADH + 2 H+ (R03317, EC 1.1.1.336). Catalysed by UDP-N-acetyl-D-mannosaminuronic acid dehydrogenase: A605_10205.

Reaction sequence 3 (genes listed for only part of it):
Step 1: Sedoheptulose 7-phosphate => D-glycero-beta-D-manno-Heptose 7-phosphate. Reaction R05645. No gene is listed for this step.
Step 2: D-glycero-beta-D-manno-Heptose 7-phosphate => D-glycero-beta-D-manno-Heptose 1,7-bisphosphate. ATP + D-glycero-beta-D-manno-Heptose 7-phosphate <=> ADP + D-glycero-beta-D-manno-Heptose 1,7-bisphosphate (R05646, EC 2.7.1.167). Catalysed by D-beta-D-heptose 7-phosphate kinase / D-beta-D-heptose 1-phosphate adenosyltransferase: A605_05485, A605_05505.
Step 3: D-glycero-beta-D-manno-Heptose 1,7-bisphosphate => D-glycero-beta-D-manno-Heptose 1-phosphate. D-glycero-beta-D-manno-Heptose 1,7-bisphosphate + H2O <=> D-glycero-beta-D-manno-Heptose 1-phosphate + Orthophosphate (R05647, EC 3.1.3.82). Catalysed by D-glycero-D-manno-heptose 1,7-bisphosphate phosphatase: A605_05525.
Step 4: D-glycero-beta-D-manno-Heptose 1-phosphate => ADP-D-glycero-beta-D-manno-heptose. ATP + D-glycero-beta-D-manno-Heptose 1-phosphate <=> Diphosphate + ADP-D-glycero-beta-D-manno-heptose (R05644, EC 2.7.7.70). Catalysed by D-beta-D-heptose 7-phosphate kinase / D-beta-D-heptose 1-phosphate adenosyltransferase: A605_05485, A605_05505.
Step 5: ADP-D-glycero-beta-D-manno-heptose => ADP-L-glycero-beta-D-manno-heptose. Reaction R05176. No gene is listed for this step.

Further reactions:
- UDP-glucose => UDP-glucuronate. UDP-glucose + H2O + 2 NAD+ <=> UDP-glucuronate + 2 NADH + 2 H+ (R00286, EC 1.1.1.22). Catalysed by UDPglucose 6-dehydrogenase: A605_12885.
- D-glycero-alpha-D-manno-Heptose 1,7-bisphosphate => D-glycero-alpha-D-manno-Heptose 1-phosphate. D-glycero-alpha-D-manno-Heptose 1,7-bisphosphate + H2O <=> D-glycero-alpha-D-manno-Heptose 1-phosphate + Orthophosphate (R09771, EC 3.1.3.83). Catalysed by D-glycero-D-manno-heptose 1,7-bisphosphate phosphatase: A605_05525.
- D-Mannose 1-phosphate <=> GDP-mannose. GTP + D-Mannose 1-phosphate <=> Diphosphate + GDP-mannose (R00885, EC 2.7.7.13). Catalysed by mannose-1-phosphate guanylyltransferase: A605_03660.
- D-Glucose 1-phosphate <=> UDP-glucose. UTP + D-Glucose 1-phosphate <=> Diphosphate + UDP-glucose (R00289, EC 2.7.7.9). Catalysed by UTP--glucose-1-phosphate uridylyltransferase: A605_04385, A605_10200.
- N-Acetyl-alpha-D-glucosamine 1-phosphate => UDP-N-acetyl-alpha-D-glucosamine. UTP + N-Acetyl-alpha-D-glucosamine 1-phosphate <=> Diphosphate + UDP-N-acetyl-alpha-D-glucosamine (R00416, EC 2.7.7.23). Catalysed by bifunctional UDP-N-acetylglucosamine pyrophosphorylase / glucosamine-1-phosphate N-acetyltransferase: glmU (A605_04795).

This pathway is O-Antigen nucleotide sugar biosynthesis - Corynebacterium halotolerans.
KEGG pathway chn00541
Class: Metabolism > Glycan biosynthesis and metabolism

Modules complete in this genome:
- dTDP-L-Rha biosynthesis, Glc-1P => dTDP-L-Rha (M00793)
- UDP-ManNAcA biosynthesis, UDP-GlcNAc => UDP-ManNAcA (M01014)
